One subsystem of EMBL GEMs Deefgea rivuli DSM 18356, a genome-scale metabolic model of Deefgea rivuli DSM 18356: 11 reactions and 17 genes.
The model file names no subsystems; reactions are grouped by the subsystem or pathway that their identifiers have in BiGG, VMH, KEGG or MetaCyc, so a group may be only a fragment of its pathway.

reaction | equation | compartment | EC | gene rule | PMID
Alanyl aminopeptidase (cys-gly) | Cys-Gly + H2O → L-Cysteine + Glycine | cytosol | 3.4.13.18 | WP_027467961.1 or WP_027468433.1 or WP_027469581.1 or WP_035853318.1 | -
Cysteine desulfurase | L-Cysteine → L-Alanine + Sulfur | cytosol | - | WP_027469581.1 | -
Sulfate adenyltransferase | ATP + GTP + H2O + Sulfate → Adenosine 5'-phosphosulfate + GDP + Phosphate + Diphosphate | cytosol | 2.7.7.4 | WP_027469922.1 or (WP_027470067.1 and WP_027470068.1) | -
Adenylyl-sulfate kinase | Adenosine 5'-phosphosulfate + ATP → ADP + H+ + 3'-Phosphoadenylyl sulfate | cytosol | 2.7.1.25 | WP_027469083.1 | -
Phosphoadenylyl-sulfate reductase (thioredoxin) | 3'-Phosphoadenylyl sulfate + Reduced thioredoxin → 2 H+ + Adenosine 3',5'-bisphosphate + Sulfite + Oxidized thioredoxin | cytosol | 1.8.4.8 | WP_027468049.1 or WP_027469193.1 or WP_027469476.1 | -
3',5'-bisphosphate nucleotidase | H2O + Adenosine 3',5'-bisphosphate → AMP + Phosphate | cytosol | 3.1.3.7 | - | -
Phosphoadenylyl-sulfate reductase (glutaredoxin) | Glutaredoxin (reduced) + 3'-Phosphoadenylyl sulfate → Glutaredoxin (oxidized) + 2 H+ + Adenosine 3',5'-bisphosphate + Sulfite | cytosol | 1.8.4.8 | WP_027467898.1 or WP_027468528.1 | -
Serine O-acetyltransferase | Acetyl-CoA + L-Serine ⇌ O-Acetyl-L-serine + CoA | cytosol | 2.3.1.30 | WP_027469579.1 | -
Cysteine synthase | O-Acetyl-L-serine + Hydrogen sulfide → Acetate + L-Cysteine + H+ | cytosol | 2.5.1.65 | WP_027467346.1 or WP_027468369.1 | -
O-acetyl-L-serine sulfhydrylase | O-Acetyl-L-serine + Thiosulfate → Acetate + S-Sulfo-L-cysteine | cytosol | 2.5.1.47 | WP_027467346.1 or WP_027469228.1 | -
S-sulfo-L-cysteine sulfite lyase | 2 Reduced glutathione + S-Sulfo-L-cysteine → L-Cysteine + Oxidized glutathione + H+ + Sulfite | cytosol | - | - | -

Genes: WP_027469083.1, WP_027467961.1, WP_027468433.1, WP_027469581.1, WP_035853318.1, WP_027467346.1, WP_027468369.1, WP_027468049.1, WP_027469193.1, WP_027469476.1, WP_027467898.1, WP_027468528.1, WP_027469922.1, WP_027470067.1, WP_027470068.1, WP_027469579.1, WP_027469228.1

Subsystem: Cysteine Metabolism